# Bacterial chemotaxis - Entomospira culicis
KEGG pathway ecul02030
Organism: Entomospira culicis (Prokaryotes > Bacteria > Spirochaetota > Entomospira)
Projected from a reference pathway through KEGG orthologs, so not all of it need apply to this organism.
Only part of this genome's gene assignments is listed here.
Class: Cellular Processes > Cell motility

Interactions and regulation (reference wiring, genes placed by orthology):
- Key: -> activation, -| inhibition, => induced expression, =| repressed expression, --- binding, -+- dissociation, ..> indirect effect, -/- lost interaction, ... state change.
- PVA46_01230 [cheA] -> PVA46_02505 [cheB] (phosphorylation)
- PVA46_02505 [cheB] -> PVA46_06905 [mcp] (demethylation, inhibition)
- PVA46_06905 [mcp] -> PVA46_01230 [cheA]
- PVA46_02510 [cheR] -> PVA46_06905 [mcp] (methylation, inhibition)
- D-Ribose -> rbsB

Genes:
- PVA46_02510: protein-glutamate O-methyltransferase CheR [K00575; EC 2.1.1.80]
- fliM (PVA46_00530): flagellar motor switch protein FliM [K02416]
- fliN (PVA46_00525): flagellar motor switch protein FliN [K02417]
- PVA46_06905: methyl-accepting chemotaxis protein [K03406]
- PVA46_01230: chemotaxis protein CheA [K03407; EC 2.7.13.3]
- PVA46_02505: CheB methylesterase domain-containing protein [K03412; EC 3.1.1.61, 3.5.1.44]
- rbsB (PVA46_06510): ribose transport system substrate-binding protein [K10439]
